One subsystem of Gut microbiome atlas model msp_1437, a genome-scale metabolic model of unclassified Lachnoclostridium (metagenomic species pangenome msp_1437): 17 reactions.
The model file names no subsystems; reactions are grouped by the subsystem or pathway that their identifiers have in BiGG, VMH, KEGG or MetaCyc, so a group may be only a fragment of its pathway.

reaction | equation | compartment | EC | gene rule | PMID
S-Adenosyl-L-homocysteine homocysteinylribohydrolase | H2O + S-Adenosyl-homocysteine <=> Adenine + S-Ribosylhomocysteine | cytosol | 3.2.2.9 | - | -
Methylthioadenosine methylthioribohydrolase | H2O + 5-Methylthioadenosine <=> Adenine + 5-Methylthio-D-ribose | cytosol | 3.2.2.16, 3.2.2.9 | - | -
serine O-acetyltransferase | Acetyl-CoA + L-Serine => CoA + O-Acetyl-L-serine | cytosol | 2.3.1.30 | - | -
L-Serine hydro-lyase (deaminating) | L-Serine <=> H2O + Dehydroalanine | cytosol | 4.3.1.17 | - | -
L-Cysteine L-homocysteine-lyase (deaminating) | H2O + L-Cysteine => NH3 + Pyruvate + H2S | cytosol | 4.1.99.1, 4.4.1.1, 4.4.1.8 | - | -
L-Cystine Lysteine-lyase (deaminating) | H2O + L-Cystine <=> NH3 + Pyruvate + Thiocysteine | cytosol | 4.4.1.1, 4.4.1.8 | - | -
O-Acetyl-L-homoserine acetate-lyase (adding methanethiol) | H2S + O-Acetyl-L-homoserine => Acetate + H+ + Homocysteine | cytosol | 2.5.1.49, 4.2.99.8, 4.2.99.10 | - | -
O-Acetyl-L-homoserine succinate-lyase (adding cysteine) | L-Cysteine + O-Acetyl-L-homoserine <=> Acetate + Cystathionine | cytosol | 2.5.1.49, 4.2.99.9 | - | -
5-Methyltetrahydrofolate:L-homocysteine S-methyltransferase | 5-Methyltetrahydrofolate + Homocysteine => L-Methionine + Tetrahydrofolate | cytosol | 2.1.1.13, 2.1.1.14 | - | -
ATP:L-methione S-adenosyltransferase | H2O + ATP + L-Methionine <=> Phosphate + PPi + S-Adenosyl-L-methionine | cytosol | 2.5.1.6 | - | -
L-Cysteine:oxygen oxidoreductase | O2 + L-Cysteine => H+ + 3-Sulfinoalanine | cytosol | 1.13.11.20 | - | -
O-Acetyl-L-homoserine acetate-lyase (adding methanethiol) | H2S2O3 + O-Acetyl-L-homoserine + trdrd => Acetate + Sulfite + Homocysteine + trdox | cytosol | 2.5.1.49 | - | -
L-cysteate bisulfite-lyase (deaminating) | H2O + L-Cysteate => NH3 + Pyruvate + Sulfite | cytosol | 4.4.1.25 | - | -
L-Cysteine:2-oxoglutarate aminotransferase | 2-Oxoglutarate + L-Cysteine <=> L-Glutamate + Mercaptopyruvate | cytosol | 2.6.1.3, 2.6.1.1 | - | -
L-Cysteate:2-oxoglutarate aminotransferase | 2-Oxoglutarate + L-Cysteate <=> L-Glutamate + 3-Sulfopyruvate | cytosol | 2.6.1.1 | - | -
3-Sulfino-L-alanine:2-oxoglutarate aminotransferase | L-Glutamate + 3-Sulfinopyruvate => 2-Oxoglutarate + 3-Sulfinoalanine | cytosol | 2.6.1.1 | - | -
3-Mercaptolactate:NAD+ oxidoreductase | NADH + H+ + Mercaptopyruvate => NAD + 3-Mercaptolactate | cytosol | 1.1.1.27 | - | -

Subsystem: Cysteine and methionine metabolism